# Starch and sucrose metabolism - Neisseria lactamica
KEGG pathway nla00500
Organism: Neisseria lactamica (Prokaryotes > Bacteria > Betaproteobacteria > Neisseria)
Derived from the reference map by orthology, which does not show that the pathway is active here.
Class: Metabolism > Carbohydrate metabolism

## Reactions
- D-Glucose 1-phosphate => UDP-glucose. UTP + D-Glucose 1-phosphate <=> Diphosphate + UDP-glucose (R00289, EC 2.7.7.9). Catalysed by UTP--glucose-1-phosphate uridylyltransferase: galU (NLA_15940).
- D-Glucose 1-phosphate <=> D-Glucose 6-phosphate (R08639, EC 5.4.2.2). Catalysed by phosphomannomutase / phosphoglucomutase: pgm (NLA_14390).
- D-Glucose => D-Glucose 6-phosphate. ATP + D-Glucose <=> ADP + D-Glucose 6-phosphate (R00299, EC 2.7.1.2). Catalysed by glucokinase: glk (NLA_9280).
- beta-D-Glucose 1-phosphate <=> D-Glucose 6-phosphate (R11310, EC 5.4.2.6). Catalysed by beta-phosphoglucomutase: pgm2 (NLA_4440).
- D-Glucose 6-phosphate <=> D-Fructose 6-phosphate (R00771, EC 5.3.1.9). Catalysed by glucose-6-phosphate isomerase: pgi2 (NLA_3910), pgi1 (NLA_9300).
- Maltose => D-Glucose + beta-D-Glucose 1-phosphate. Maltose + Orthophosphate <=> D-Glucose + beta-D-Glucose 1-phosphate (R01555, EC 2.4.1.8). Catalysed by maltose phosphorylase: mapA (NLA_4430).
